Propanoate metabolism in Bacteroides fragilis BOB25
Subsystem of AGORA2 Bacteroides fragilis BOB25, a genome-scale metabolic model of Bacteroides fragilis BOB25, version 2.01. It holds 6 reactions and 12 genes.

1. Acetoacetyl Coenzyme A:Acetate Coa-Transferase (AACOAT), EC 6.2.1.16
   Acetoacetate + ATP + CoA -> Acetoacetyl-CoA + AMP + Diphosphate  (cytosol)
   Genes: (Bacteroides_fragilis_BOB25__.RAST.CDS.1676 or Bacteroides_fragilis_BOB25__.RAST.CDS.1289 or Bacteroides_fragilis_BOB25__.RAST.CDS.255 or Bacteroides_fragilis_BOB25__.RAST.CDS.4467 or Bacteroides_fragilis_BOB25__.RAST.CDS.3732 or Bacteroides_fragilis_BOB25__.RAST.CDS.2006) and unknown gene

2. Methylmalonyl-CoA mutase (MMM2r), EC 5.4.99.2
   Succinyl-CoA <-> (R)-methylmalonyl-CoA(5-)  (cytosol)
   Genes: Bacteroides_fragilis_BOB25__.RAST.CDS.3693

3. methylmalonyl-CoA epimerase (MME), EC 5.1.99.1
   (R)-methylmalonyl-CoA(5-) <-> (S)-methylmalonyl-CoA(5-)  (cytosol)
   Genes: Bacteroides_fragilis_BOB25__.RAST.CDS.3180

4. 2-Oxobutanoate formate lyase (OBTFL), EC 2.3.1.54
   2-Oxobutanoate + CoA -> Formate + Propanoyl-CoA  (cytosol)
   Genes: Bacteroides_fragilis_BOB25__.RAST.CDS.1245 or Bacteroides_fragilis_BOB25__.RAST.CDS.4372

5. Phosphate acetyltransferase (PTA2), EC 2.3.1.8
   phosphate + Propanoyl-CoA -> CoA + Propanoyl phosphate  (cytosol)
   Genes: Bacteroides_fragilis_BOB25__.RAST.CDS.356

6. Propionate kinase (PPAKr), EC 2.7.2.1
   ADP + Propanoyl phosphate <-> ATP + Propionate  (cytosol)
   Genes: Bacteroides_fragilis_BOB25__.RAST.CDS.357

Genes: Bacteroides_fragilis_BOB25__.RAST.CDS.1676, Bacteroides_fragilis_BOB25__.RAST.CDS.1289, Bacteroides_fragilis_BOB25__.RAST.CDS.255, Bacteroides_fragilis_BOB25__.RAST.CDS.4467, Bacteroides_fragilis_BOB25__.RAST.CDS.3732, Bacteroides_fragilis_BOB25__.RAST.CDS.2006, Bacteroides_fragilis_BOB25__.RAST.CDS.3180, Bacteroides_fragilis_BOB25__.RAST.CDS.3693, Bacteroides_fragilis_BOB25__.RAST.CDS.1245, Bacteroides_fragilis_BOB25__.RAST.CDS.4372, Bacteroides_fragilis_BOB25__.RAST.CDS.357, Bacteroides_fragilis_BOB25__.RAST.CDS.356